Brody myopathy
Mus musculus, Rat Genome Database disease ontology annotations

A neuromuscular disease is characterized by difficulty relaxing muscles and muscle stiffness following exercise or other strenuous activity and is located in skeletal muscles.

Identifier: DOID:0050692
Synonyms: autosomal recessive Brody myopathy; Brody disease
Parent terms: is a atrophic muscular disease
Evidence codes: ISO sequence orthology

Genes annotated directly (1):
- Atp2a1 (ATPase, Ca++ transporting, cardiac muscle, fast twitch 1): ISO from CTD; ISO from OMIM; ISO from ClinVar PMID:10914677; 1 more
